A KEGG organism pathway
Organism: Streptomyces cadmiisoli (Prokaryotes > Bacteria > Actinomycetota > Streptomyces)
Projected from a reference pathway through KEGG orthologs, so not all of it need apply to this organism.

[Reactions]
- dTDP-glucose => dTDP-4-oxo-6-deoxy-D-glucose. dTDP-glucose <=> dTDP-4-oxo-6-deoxy-D-glucose + H2O (R06513, EC 4.2.1.46). Catalysed by dTDP-glucose 4,6-dehydratase: rfbB (DN051_04200), rfbB (DN051_05935), rfbB (DN051_13745).
- dTDP-4-oxo-6-deoxy-D-glucose => dTDP-3,4-dioxo-2,6-dideoxy-D-glucose. dTDP-4-oxo-6-deoxy-D-glucose <=> dTDP-3,4-dioxo-2,6-dideoxy-D-glucose + H2O (R05518, EC 4.2.1.159). Catalysed by dTDP-4-dehydro-6-deoxy-alpha-D-glucopyranose 2,3-dehydratase: DN051_13660.
- dTDP-3,4-dioxo-2,6-dideoxy-D-glucose => dTDP-3-amino-2,3,6-trideoxy-4-keto-D-glucose. dTDP-3,4-dioxo-2,6-dideoxy-D-glucose + L-Glutamate <=> dTDP-3-amino-2,3,6-trideoxy-4-keto-D-glucose + 2-Oxoglutarate (R06631, EC 2.6.1.-). Catalysed by dTDP-3-amino-2,3,6-trideoxy-4-keto-D-glucose/dTDP-3-amino-3,4,6-trideoxy-alpha-D-glucose/dTDP-2,6-dideoxy-D-kanosamine transaminase: DN051_13785.
- dTDP-3-amino-2,3,6-trideoxy-C-methyl-D-erythro-hexopyranos-4-ulose <=> dTDP-L-4-oxovancosamine (R06628, EC 5.1.3.-). Catalysed by 5-epimerase: DN051_13670.

[Other genes on the map]
- DN051_04670: glycosyltransferase [K16444; EC 2.4.1.310]

This pathway is Biosynthesis of vancomycin group antibiotics - Streptomyces cadmiisoli.
KEGG pathway scad01055
Class: Metabolism > Metabolism of terpenoids and polyketides
